IMP biosynthesis via de novo pathway in Shewanella algae

Class: Purine metabolism. Proteins placed by automatic annotation (unreviewed entries).

Sub-pathway: IMP from 5-formamido-1-(5-phospho-D-ribosyl)imidazole-4-carboxamide
Step 1 of 1: IMP cyclohydrolase (EC 3.5.4.10); phosphoribosylaminoimidazolecarboxamide formyltransferase (EC 2.1.2.3). Genes: purH (NCTC10738_02138, A0A379ZY25)
  IMP + H2O = 5-formamido-1-(5-phospho-D-ribosyl)imidazole-4-carboxamide [RHEA:18445]
  (6R)-10-formyltetrahydrofolate + 5-amino-1-(5-phospho-beta-D-ribosyl)imidazole-4-carboxamide = 5-formamido-1-(5-phospho-D-ribosyl)imidazole-4-carboxamide + (6S)-5,6,7,8-tetrahydrofolate [RHEA:22192]

Sub-pathway: N(1)-(5-phospho-D-ribosyl)glycinamide from 5-phospho-alpha-D-ribose 1-diphosphate
Step 1 of 2: amidophosphoribosyltransferase (EC 2.4.2.14). Genes: purF (NCTC10738_04301, A0A380C268)
  5-phospho-beta-D-ribosylamine + L-glutamate + diphosphate = 5-phospho-alpha-D-ribose 1-diphosphate + L-glutamine + H2O [RHEA:14905]
Step 2 of 2: phosphoribosylamine--glycine ligase (EC 6.3.4.13). Genes: purD (NCTC10738_02137, A0A379ZZS1)
  5-phospho-beta-D-ribosylamine + glycine + ATP = N(1)-(5-phospho-beta-D-ribosyl)glycinamide + ADP + phosphate + H(+) [RHEA:17453]

Sub-pathway: N(2)-formyl-N(1)-(5-phospho-D-ribosyl)glycinamide from N(1)-(5-phospho-D-ribosyl)glycinamide (10-formyl THF route)
Step 1 of 1: phosphoribosylglycinamide formyltransferase 1 (EC 2.1.2.2). Genes: purN (NCTC10738_03559, A0A380BLH9)
  N(1)-(5-phospho-beta-D-ribosyl)glycinamide + (6R)-10-formyltetrahydrofolate = N(2)-formyl-N(1)-(5-phospho-beta-D-ribosyl)glycinamide + (6S)-5,6,7,8-tetrahydrofolate + H(+) [RHEA:15053]

Sub-pathway: N(2)-formyl-N(1)-(5-phospho-D-ribosyl)glycinamide from N(1)-(5-phospho-D-ribosyl)glycinamide (formate route)
Step 1 of 1: phosphoribosylglycinamide formyltransferase 2 (EC 6.3.1.21). Genes: purT (NCTC10738_02705, A0A380AEE2)
  N(1)-(5-phospho-beta-D-ribosyl)glycinamide + formate + ATP = N(2)-formyl-N(1)-(5-phospho-beta-D-ribosyl)glycinamide + ADP + phosphate + H(+) [RHEA:24829]

Sub-pathway: 5-amino-1-(5-phospho-D-ribosyl)imidazole from N(2)-formyl-N(1)-(5-phospho-D-ribosyl)glycinamide
Step 1 of 2: phosphoribosylformylglycinamidine synthase (EC 6.3.5.3). Genes: purL (NCTC10738_04523, A0A380C9G8)
  N(2)-formyl-N(1)-(5-phospho-beta-D-ribosyl)glycinamide + L-glutamine + ATP + H2O = 2-formamido-N(1)-(5-O-phospho-beta-D-ribosyl)acetamidine + L-glutamate + ADP + phosphate + H(+) [RHEA:17129]
Step 2 of 2: phosphoribosylformylglycinamidine cyclo-ligase (EC 6.3.3.1). Genes: purM (NCTC10738_03560, A0A380BM93)
  2-formamido-N(1)-(5-O-phospho-beta-D-ribosyl)acetamidine + ATP = 5-amino-1-(5-phospho-beta-D-ribosyl)imidazole + ADP + phosphate + H(+) [RHEA:23032]

Sub-pathway: 5-amino-1-(5-phospho-D-ribosyl)imidazole-4-carboxylate from 5-amino-1-(5-phospho-D-ribosyl)imidazole (N5-CAIR route)
Step 2 of 2: 5-(carboxyamino)imidazole ribonucleotide mutase (EC 5.4.99.18). Genes: purE (NCTC10738_03150, A0A1S2TVX6)
  5-carboxyamino-1-(5-phospho-D-ribosyl)imidazole + H(+) = 5-amino-1-(5-phospho-D-ribosyl)imidazole-4-carboxylate [RHEA:13193]

Sub-pathway: 5-amino-1-(5-phospho-D-ribosyl)imidazole-4-carboxamide from 5-amino-1-(5-phospho-D-ribosyl)imidazole-4-carboxylate
Step 1 of 2: phosphoribosylaminoimidazolesuccinocarboxamide synthase (EC 6.3.2.6). Genes: purC (NCTC10738_01110, A0A379Z6M6)
  5-amino-1-(5-phospho-D-ribosyl)imidazole-4-carboxylate + L-aspartate + ATP = (2S)-2-[5-amino-1-(5-phospho-beta-D-ribosyl)imidazole-4-carboxamido]succinate + ADP + phosphate + 2 H(+) [RHEA:22628]
Step 2 of 2: adenylosuccinate lyase (EC 4.3.2.2). Genes: purB (NCTC10738_03617, A0A380BP18)
  N(6)-(1,2-dicarboxyethyl)-AMP = fumarate + AMP [RHEA:16853]
  (2S)-2-[5-amino-1-(5-phospho-beta-D-ribosyl)imidazole-4-carboxamido]succinate = 5-amino-1-(5-phospho-beta-D-ribosyl)imidazole-4-carboxamide + fumarate [RHEA:23920]

Sub-pathway: formate from 10-formyl-5,6,7,8-tetrahydrofolate
Step 1 of 1: formyltetrahydrofolate deformylase (EC 3.5.1.10). Genes: purU (NCTC10738_03008, A0A380BEJ7)
  (6R)-10-formyltetrahydrofolate + H2O = (6S)-5,6,7,8-tetrahydrofolate + formate + H(+) [RHEA:19833]
